One subsystem of Gut microbiome atlas model msp_0640, a genome-scale metabolic model of unclassified Oscillibacter (metagenomic species pangenome msp_0640): 3 reactions.
The model file names no subsystems; reactions are grouped by the subsystem or pathway that their identifiers have in BiGG, VMH, KEGG or MetaCyc, so a group may be only a fragment of its pathway.

- CoA + Acetoacetyl-CoA → 2 Acetyl-CoA in the cytosol. Acetyl-CoA:acetyl-CoA C-acetyltransferase (EC 2.3.1.16, 2.3.1.9), no gene assigned.
- (S)-3-Hydroxybutyryl-CoA ⇌ H2O + Crotonyl-CoA in the cytosol. (S)-3-Hydroxybutanoyl-CoA hydro-lyase (EC 4.2.1.17), no gene assigned.
- NAD + Reduced rubredoxin ⇌ NADH + H+ + Oxidized rubredoxin in the cytosol. Rubredoxin:NAD+ oxidoreductase (EC 1.18.1.1, 1.18.1.4), no gene assigned.

Subsystem: Fatty Acid Degradation